# Biosynthesis of type II polyketide products - Streptacidiphilus sp. P02-A3a
KEGG pathway strh01057
Organism: Streptacidiphilus sp. P02-A3a (Prokaryotes > Bacteria > Actinomycetota > Streptacidiphilus)
Derived from the reference map by orthology, which does not show that the pathway is active here.
Class: Metabolism > Metabolism of terpenoids and polyketides

Reactions
Pretetramid => 6-Methylpretetramide. S-Adenosyl-L-methionine + Pretetramid <=> S-Adenosyl-L-homocysteine + 6-Methylpretetramide (R09189, EC 2.1.1.-). Catalysed by C-methyltransferase: GXP74_03085.
(S)-DNPA <=> 6-Deoxydihydrokalafungin (R06695). Catalysed by enoyl reductase: GXP74_11595.
FMN => Reduced FMN. Reduced FMN + NAD+ <=> FMN + NADH + H+ (R05705, EC 1.5.1.-). Catalysed by flavin reductase ActVB: GXP74_39495.

Other genes on the map
GXP74_20075: flavin reductase family protein [K21297; EC 1.5.1.36]
GXP74_21290: flavin reductase family protein [K21297; EC 1.5.1.36]
